Organism: Triticum turgidum
Source: MapMan bin assignment (PLAZA 5.0)

Genes assigned to this bin (2):
- TRITD7Av1G055170
- TRITD7Bv1G030890

MapMan bin: Cellular respiration > oxidative phosphorylation > alternative NAD(P)H dehydrogenase activities > type-II NAD(P)H dehydrogenase activities > NAD(P)H dehydrogenase (NDC)
Identifier: 2.4.2.1.3
Parent bin: Cellular respiration > oxidative phosphorylation > alternative NAD(P)H dehydrogenase activities > type-II NAD(P)H dehydrogenase activities
